Peptidoglycan recycling in Candidatus Enterococcus testudinis

Class: Cell wall biogenesis. Proteins placed by automatic annotation (unreviewed entries).

Member: anhydro-N-acetylmuramic acid kinase (EC 2.7.1.170). Genes: anmK (A5886_001982, A0A242A8G7)
  1,6-anhydro-N-acetyl-beta-muramate + ATP + H2O = N-acetyl-D-muramate 6-phosphate + ADP + H(+) [RHEA:24952]
